Protein biosynthesis > ribosome biogenesis > small ribosomal subunit (SSU) > SSU processome > pre-40S ribosomal subunit nuclear assembly > assembly factor (RRP5)
Capsicum annuum, MapMan bin assignment (PLAZA 5.0)

Identifier: 17.1.3.2.1.9
Parent bin: Protein biosynthesis > ribosome biogenesis > small ribosomal subunit (SSU) > SSU processome > pre-40S ribosomal subunit nuclear assembly

Genes assigned to this bin (4):
CAN.G317.8, CAN.G317.9, CAN.G1433.27, CAN.G479.45
